Carbohydrate-active enzymes of one genome, by CAZy family (locus or protein name [GenBank protein]).
Glycoside Hydrolases (GH) in 126 proteins; GlycosylTransferases (GT) in 52 proteins; Polysaccharide Lyases (PL) in 11 proteins; Carbohydrate Esterases (CE) in 9 proteins; Auxiliary Activitys (AA) in 1 proteins; Carbohydrate-Binding Modules (CBM) in 85 proteins

GH1
  D1816_10575 [AXT60773.1]
  D1816_11735 [AXT60989.1]
GH2
  D1816_09275 [AXT63638.1]
  D1816_21435 [AXT62795.1]
  D1816_09535 [AXT60581.1]
  D1816_09165 (fragment) [AXT60511.1]
  D1816_09370 [AXT63639.1]
  D1816_09115 [AXT60501.1]
  D1816_15710 [AXT61737.1]
  D1816_23680 [AXT63220.1]
  D1816_09260 [AXT60529.1]
  D1816_20125 [AXT63726.1]
GH3
  D1816_06640 [AXT63611.1]
  D1816_06750 [AXT60064.1]
  D1816_15870 [AXT61768.1]
  D1816_11150 [AXT60878.1]
  D1816_19995 (BglX) [AXT63723.1]
  D1816_09215 [AXT60521.1]
  D1816_05135 (BglX) [AXT59767.1]
  D1816_13830 [AXT61381.1]
GH5
  D1816_10935 [AXT60837.1]
  D1816_20985 [AXT62711.1]
  D1816_23140 (fragment) [AXT63117.1]
GH5+CBM113
  D1816_19580 [AXT62469.1]
GH5+CBM3+CBM3
  D1816_19590 [AXT62471.1]
GH5+CBM6+CBM113
  D1816_13125 [AXT61247.1]
GH5+CBM6+CBM113+CBM113
  D1816_19595 [AXT62472.1]
GH5+GH19+CBM73+CBM6+CBM73+CBM73
  D1816_07620 [AXT60221.1]
GH5+PL31+CBM6+CBM113
  D1816_00805 [AXT58949.1]
GH8
  D1816_13440 (fragment) [AXT61308.1]
GH8+CBM113
  D1816_13825 [AXT61380.1]
GH9+CBM3+CBM113
  D1816_19560 [AXT62468.1]
GH13
  D1816_03355 [AXT59425.1]
  D1816_00135 [AXT58819.1]
  D1816_00085 [AXT58812.1]
  D1816_10195 [AXT60703.1]
  D1816_20015 [AXT62549.1]
  D1816_00130 [AXT58818.1]
GH13+CBM26+CBM26
  D1816_07520 [AXT60204.1]
GH13+CBM26+CBM26+CBM26
  D1816_08470 [AXT60381.1]
  D1816_24865 [AXT63439.1]
GH15
  D1816_03695 [AXT59492.1]
GH16
  D1816_01375 [AXT59055.1]
  D1816_23630 (fragment) [AXT63211.1]
  D1816_17660 [AXT62107.1]
  D1816_09040 [AXT60490.1]
  D1816_09270 [AXT60531.1]
  D1816_10420 [AXT60744.1]
  D1816_02735 [AXT59305.1]
  D1816_23635 (fragment) [AXT63212.1]
  D1816_07510 [AXT60202.1]
  D1816_05305 [AXT59797.1]
  D1816_08690 [AXT60424.1]
GH16+CBM6
  D1816_23605 [AXT63206.1]
  D1816_09220 [AXT60522.1]
GH16+CBM92
  D1816_11795 [AXT61001.1]
  D1816_01090 [AXT59002.1]
GH16+CBM99
  D1816_16435 [AXT61878.1]
GH16+CBM99+CBM96
  D1816_05140 [AXT59768.1]
GH16+CBM99+CBM96+CBM99
  D1816_21600 [AXT62826.1]
GH16+CBMnc
  D1816_09225 [AXT60523.1]
GH18
  D1816_10925 (fragment) [AXT60835.1]
GH18+CBM12+CBM12
  D1816_14670 [AXT61540.1]
GH18+CBM5+GH18+GH18
  D1816_07625 [AXT60222.1]
GH20
  D1816_07640 [AXT60225.1]
GH23
  D1816_07350 [AXT60173.1]
GH23+CBM50+CBM50
  D1816_16335 [AXT61858.1]
GH25
  D1816_20530 [AXT62638.1]
GH26
  D1816_19000 [AXT62363.1]
GH26+CBM4+CBM113
  D1816_11290 [AXT60906.1]
GH28
  D1816_09240 [AXT63637.1]
  D1816_09245 [AXT60526.1]
GH29
  D1816_14145 [AXT61442.1]
  D1816_20140 [AXT63727.1]
  D1816_00825 [AXT58953.1]
  D1816_09310 [AXT60538.1]
  D1816_09295 [AXT60535.1]
  D1816_24395 [AXT63771.1]
  D1816_00820 [AXT58952.1]
GH30
  D1816_02090 [AXT59185.1]
GH31
  D1816_03135 [AXT59384.1]
  D1816_03705 [AXT59494.1]
GH36
  D1816_20335 [AXT62606.1]
  D1816_21440 [AXT62796.1]
GH37
  D1816_12850 [AXT63666.1]
GH43+CBM6
  D1816_19050 [AXT62372.1]
  D1816_09230 [AXT60524.1]
  D1816_11420 [AXT60931.1]
  D1816_09175 [AXT60513.1]
GH43+CBM6+CBM6+CBM6
  D1816_08705 [AXT60427.1]
GH43+CBM91
  D1816_01975 [AXT59166.1]
GH63
  D1816_15835 [AXT61762.1]
GH64+CBM6
  D1816_20845 [AXT62687.1]
GH65
  D1816_00125 [AXT58817.1]
GH73+CBM50
  D1816_21570 [AXT62820.1]
GH85+CBM32
  D1816_01835 [AXT59140.1]
GH86
  D1816_09290 [AXT60534.1]
  D1816_23375 (fragment) [AXT63160.1]
GH86+CBM6
  D1816_23450 [AXT63175.1]
  D1816_23610 [AXT63207.1]
GH86+CBM99+CBM99
  D1816_23380 (fragment) [AXT63161.1]
GH86+CBM99+CBM99+CBM13
  D1816_23385 [AXT63162.1]
GH92
  D1816_07150 [AXT60135.1]
  D1816_07215 [AXT60146.1]
  D1816_07155 [AXT60136.1]
  D1816_07190 [AXT60143.1]
GH97
  D1816_09155 [AXT60509.1]
GH99
  D1816_23440 [AXT63173.1]
GH105
  D1816_12355 [AXT61106.1]
GH105+GH154
  D1816_09410 [AXT60557.1]
GH113
  D1816_03630 [AXT59480.1]
  D1816_19860 [AXT62520.1]
GH117
  D1816_23675 [AXT63219.1]
  D1816_24375 [AXT63344.1]
GH130
  D1816_19010 [AXT62365.1]
  D1816_07205 [AXT60144.1]
GH171
  D1816_10250 [AXT60714.1]
GHnc
  D1816_17375 [AXT62052.1]
  D1816_09525 [AXT60579.1]
  D1816_06120 [AXT59944.1]
GT2
  D1816_02810 [AXT59320.1]
  D1816_06140 [AXT59948.1]
  D1816_06070 [AXT59934.1]
  D1816_21900 [AXT62879.1]
  D1816_19825 [AXT62515.1]
  D1816_24795 [AXT63425.1]
  D1816_22850 [AXT63062.1]
  D1816_18390 [AXT62247.1]
  D1816_25240 [AXT63506.1]
  D1816_10705 [AXT60799.1]
  D1816_20790 (fragment) [AXT62678.1]
  D1816_19830 [AXT62516.1]
  D1816_19900 [AXT62527.1]
  D1816_24190 [AXT63308.1]
  D1816_07425 [AXT60186.1]
  D1816_23695 [AXT63223.1]
  D1816_20970 [AXT62709.1]
  D1816_21015 [AXT62716.1]
GT4
  D1816_06105 [AXT59941.1]
  D1816_06150 [AXT59950.1]
  D1816_06145 [AXT59949.1]
  D1816_06110 [AXT59942.1]
  D1816_06040 [AXT59928.1]
  D1816_16150 [AXT61822.1]
  D1816_03995 [AXT59550.1]
  D1816_16190 [AXT61830.1]
  D1816_05180 (BshA) [AXT59775.1]
  D1816_04010 [AXT59553.1]
  D1816_06065 [AXT59933.1]
  D1816_24785 [AXT63424.1]
GT5
  D1816_17745 (fragment) [AXT62123.1]
  D1816_03680 [AXT59489.1]
GT9
  D1816_24800 [AXT63426.1]
  D1816_16075 [AXT61807.1]
GT19
  D1816_13395 [AXT63671.1]
GT20
  D1816_03700 [AXT59493.1]
GT28
  D1816_11525 (MurG) [AXT60950.1]
GT30
  D1816_11955 [AXT61030.1]
GT51
  D1816_15535 [AXT61708.1]
  D1816_17215 [AXT62024.1]
  D1816_24085 [AXT63289.1]
  D1816_14505 (PbpC) [AXT61513.1]
GT113
  D1816_01760 [AXT59126.1]
GT119
  D1816_13360 [AXT61293.1]
  D1816_11530 [AXT60951.1]
GT121
  D1816_16200 [AXT61832.1]
  D1816_16130 [AXT61818.1]
GT133
  D1816_16195 (fragment) [AXT61831.1]
GTnc
  D1816_03040 [AXT59366.1]
  D1816_20990 [AXT62712.1]
  D1816_18480 [AXT62264.1]
  D1816_23210 [AXT63129.1]
PL6
  D1816_00485 [AXT58887.1]
PL6+CBM32+CBM6+CBM32
  D1816_07960 [AXT60287.1]
PL7
  D1816_00500 [AXT58890.1]
  D1816_21560 [AXT62818.1]
  D1816_00455 [AXT58882.1]
PL14+CBM113
  D1816_00800 [AXT58948.1]
PL17
  D1816_00480 [AXT58886.1]
PLnc+CBM113
  D1816_00795 [AXT58947.1]
CE2
  D1816_09280 [AXT60532.1]
CE4
  D1816_13020 [AXT61226.1]
CE11
  D1816_05435 [AXT59820.1]
CE14
  D1816_07045 (Bshb1) [AXT60117.1]
  D1816_13465 (Bshb1) [AXT61311.1]
CE20
  D1816_13965 [AXT61407.1]
  D1816_11425 [AXT60932.1]
  D1816_24845 [AXT63435.1]
AA10+CBM113+CBM113
  D1816_04160 [AXT59580.1]
CBM3+CBM113
  D1816_19585 [AXT62470.1]
CBM5+CBM73+GH18
  D1816_07615 [AXT60220.1]
CBM6
  D1816_18515 [AXT62271.1]
  D1816_08700 [AXT60426.1]
  D1816_19645 [AXT62482.1]
CBM6+CBM6
  D1816_19605 [AXT62474.1]
CBM6+CBMnc
  D1816_09550 [AXT60584.1]
  D1816_00790 [AXT58946.1]
CBM6+CE20+CBM92
  D1816_24840 [AXT63434.1]
CBM13+CBM13
  D1816_03555 [AXT59465.1]
CBM21+CBM21
  D1816_13195 [AXT61261.1]
CBM32+PL7
  D1816_00495 [AXT58889.1]
CBM48+CBM48
  D1816_18850 [AXT62334.1]
CBM48+GH13
  D1816_03690 (GlgB) [AXT59491.1]
CBM50
  D1816_05905 [AXT59903.1]
  D1816_04880 [AXT59717.1]
CBM50+CBM50
  D1816_24580 [AXT63384.1]
CBM50+GH19
  D1816_08555 [AXT60397.1]
CBM63+CBM6
  D1816_16630 [AXT61911.1]
CBM92
  D1816_05545 [AXT59841.1]
  D1816_02835 (fragment) [AXT59325.1]
  D1816_17075 [AXT61996.1]
CBM92+PL7
  endo-β-D-mannuronate-alginate lyase (Aly7Aq; D1816_14085) [AXT61430.1]
CBM99
  D1816_19550 [AXT62466.1]
CBM99+CBM99
  D1816_09285 [AXT60533.1]
CBM113+CBM113+GH48
  D1816_19575 (fragment) [AXT63719.1]
CBMnc
  D1816_07525 [AXT60205.1]
CBMnc+CBM6+CBMnc
  D1816_19600 [AXT62473.1]

Together, these records describe Aquimarina sp. AD10.